Protein Synthesis: Isoleucine (SMP0119315, PW120538)

Organism: Mus musculus
Category: Protein Pathway
Propagated by homology from SMP0111872

Reactions
1. L-Isoleucine + Adenosine triphosphate + tRNA(Ile) => Adenosine monophosphate + L-Isoleucyl-tRNA(Ile) + Pyrophosphate; enzyme: Isoleucine--tRNA ligase, cytoplasmic (Iars1); EC 6.1.1.5; in Cytoplasm
2. Large 60S Ribosomal Subunit (Mus musculus)_Small 40S Ribosomal Subunit (Mus musculus)_mRNA (Rps14, Rps3, Rps8, Rpsa, Rps27, Rps15a, Rps10, Rps4x, Rps23, Rps9, Rps16, Rps21, Rps12, Rps25, Rps6, Rps19, Rps2, Rps18, Rack1, Rps7, Fau, Rps3a1, Rps11, Rps15, Rps28, Rps17, Rps5, Rps24, Rps29, Rps20, Rps26, Rps13, Rpl13a, Uba52, Rpl18, Rplp2, Rpl27, Rpl31, Rplp0, Rpl34, Rpl8, Rpl21, Rpl37, Rpl26, Rpl10a, Rpl5, Rpl36a, Rpl4, Rpl18a, Rpl35a, Rpl7a, Rpl22, Rpl38, Rpl11, Rpl29, Rpl23, Rplp1, Rpl14, Rpl9, Rpl27a, Rpl30, Rpl12, Rpl39, Rpl24, Rpl19, Rpl36, Rpl7, Rpl13, Rpl32, Rpl41, Rpl6, Rpl3, Rpl17, Rpl28, Rpl37a, Rpl15, Rpl10, Rpl23a, Rpl35) + L-Isoleucyl-tRNA(Ile) => L-Isoleucyl-tRNA(Ile)_Large 60S Ribosomal Subunit (Mus musculus)_Small 40S Ribosomal Subunit (Mus musculus)_mRNA (Rps14, Rps3, Rps8, Rpsa, Rps27, Rps15a, Rps10, Rps4x, Rps23, Rps9, Rps16, Rps21, Rps12, Rps25, Rps6, Rps19, Rps2, Rps18, Rack1, Rps7, Fau, Rps3a1, Rps11, Rps15, Rps28, Rps17, Rps5, Rps24, Rps29, Rps20, Rps26, Rps13, Rpl13a, Uba52, Rpl18, Rplp2, Rpl27, Rpl31, Rplp0, Rpl34, Rpl8, Rpl21, Rpl37, Rpl26, Rpl10a, Rpl5, Rpl36a, Rpl4, Rpl18a, Rpl35a, Rpl7a, Rpl22, Rpl38, Rpl11, Rpl29, Rpl23, Rplp1, Rpl14, Rpl9, Rpl27a, Rpl30, Rpl12, Rpl39, Rpl24, Rpl19, Rpl36, Rpl7, Rpl13, Rpl32, Rpl41, Rpl6, Rpl3, Rpl17, Rpl28, Rpl37a, Rpl15, Rpl10, Rpl23a, Rpl35); in Cytoplasm

Linked pathways
Isoleucine Biosynthesis via L-Isoleucine

Proteins
60S ribosomal protein L14 (Rpl14, Q9CR57); 60S ribosomal protein L15 (Rpl15, Q9CZM2); 60S ribosomal protein L13 (Rpl13, P47963); 60S ribosomal protein L13a (Rpl13a, P19253); 60S ribosomal protein L18a (Rpl18a, P62717); 60S ribosomal protein L17 (Rpl17, Q9CPR4); 60S ribosomal protein L12 (Rpl12, P35979); 60S ribosomal protein L11 (Rpl11, Q9CXW4); 60S ribosomal protein L10 (Rpl10, Q6ZWV3); 60S ribosomal protein L10a (Rpl10a, P53026); 60S ribosomal protein L27a (Rpl27a, P14115); 60S ribosomal protein L26 (Rpl26, P61255); 60S ribosomal protein L24 (Rpl24, Q8BP67); 60S ribosomal protein L23 (Rpl23, P62830); 60S ribosomal protein L27 (Rpl27, P61358); 60S ribosomal protein L18 (Rpl18, P35980); 60S ribosomal protein L23a (Rpl23a, P62751); 60S ribosomal protein L22 (Rpl22, P67984); 60S ribosomal protein L21 (Rpl21, O09167); 60S ribosomal protein L19 (Rpl19, P84099); 60S ribosomal protein L36 (Rpl36, P47964); 60S ribosomal protein L36a (Rpl36a, P83882); 60S ribosomal protein L35 (Rpl35, Q6ZWV7); 60S ribosomal protein L35a (Rpl35a, O55142); 60S ribosomal protein L29 (Rpl29, P47915); 60S ribosomal protein L28 (Rpl28, P41105); 60S ribosomal protein L34 (Rpl34, Q9D1R9); 60S ribosomal protein L32 (Rpl32, P62911); 60S ribosomal protein L31 (Rpl31, P62900); 60S ribosomal protein L30 (Rpl30, P62889); 60S acidic ribosomal protein P1 (Rplp1, P47955); 60S acidic ribosomal protein P0 (Rplp0, P14869); 60S ribosomal protein L41 (Rpl41, P62947); 60S ribosomal protein L37 (Rpl37, Q9D823); 60S ribosomal protein L37a (Rpl37a, P61514); Ubiquitin-60S ribosomal protein L40 (Uba52, P62984); 60S ribosomal protein L39 (Rpl39, P62892); 60S ribosomal protein L38 (Rpl38, Q9JJI8); 60S ribosomal protein L7a (Rpl7a, P12970); 60S ribosomal protein L6 (Rpl6, P47911); 60S ribosomal protein L5 (Rpl5, P47962); 60S ribosomal protein L9 (Rpl9, P51410); 60S ribosomal protein L8 (Rpl8, P62918); 60S ribosomal protein L7 (Rpl7, P14148); 60S ribosomal protein L4 (Rpl4, Q9D8E6); 60S ribosomal protein L3 (Rpl3, P27659); 40S ribosomal protein S8 (Rps8, P62242); 40S ribosomal protein S7 (Rps7, P62082); 40S ribosomal protein S3a (Rps3a1, P97351); 40S ribosomal protein S3 (Rps3, P62908); 40S ribosomal protein S2 (Rps2, P25444); 60S acidic ribosomal protein P2 (Rplp2, P99027); 40S ribosomal protein S6 (Rps6, P62754); 40S ribosomal protein S5 (Rps5, P97461); 40S ribosomal protein S4, X isoform (Rps4x, P62702); 40S ribosomal protein S17 (Rps17, P63276); 40S ribosomal protein S13 (Rps13, P62301); 40S ribosomal protein S12 (Rps12, P63323); 40S ribosomal protein S11 (Rps11, P62281); 40S ribosomal protein S10 (Rps10, P63325); 40S ribosomal protein S16 (Rps16, P14131); 40S ribosomal protein S15a (Rps15a, P62245); 40S ribosomal protein S15 (Rps15, P62843); 40S ribosomal protein S14 (Rps14, P62264); 40S ribosomal protein S9 (Rps9, Q6ZWN5); 40S ribosomal protein S24 (Rps24, P62849); 40S ribosomal protein S23 (Rps23, P62267); 40S ribosomal protein S21 (Rps21, Q9CQR2); 40S ribosomal protein S20 (Rps20, P60867); 40S ribosomal protein S28 (Rps28, P62858); 40S ribosomal protein S27 (Rps27, Q6ZWU9); 40S ribosomal protein S26 (Rps26, P62855); 40S ribosomal protein S25 (Rps25, P62852); 40S ribosomal protein S19 (Rps19, Q9CZX8); 40S ribosomal protein S18 (Rps18, P62270); Isoleucine--tRNA ligase, cytoplasmic (Iars1, Q8BU30); Receptor of activated protein C kinase 1 (Rack1, P68040); 40S ribosomal protein SA (Rpsa, P14206); 40S ribosomal protein S30 (Fau, P62862); 40S ribosomal protein S29 (Rps29, P62274)

Metabolites
Adenosine monophosphate; Adenosine triphosphate; L-Isoleucine; Pyrophosphate

Summary
Protein synthesis is an essential life process that builds the important large amino acid macromolecules that function as enzymes, antibodies, and cellular structural components. Although synthesis begins with the transcription of DNA into RNA, this pathway depicts the reactions that occur during translation. Transcribed messenger RNA (mRNA), which contains the genetic code to direct protein synthesis, is transported out of the nucleus and becomes bound to ribosomes in the cytoplasm or endoplasmic reticulum. The amino acids required to assemble polypeptide chains are delivered to the ribosomes using transfer RNA (tRNA). Each tRNA molecule has both a binding site for a specific amino acid and a three-nucleotide sequence called the anticodon that forms three complementary base pairs with an mRNA codon. Charging or loading the appropriate amino acid onto its tRNA is carried out by an aminoacyl-tRNA synthetase (aaRS or ARS), also called tRNA-ligase. This enzyme catalyzes the esterification of an amino acid to one of all its compatible tRNAs to form an aminoacyl-tRNA. Each of the twenty amino acids has a corresponding aa-tRNA made by a specific aminoacyl-tRNA synthetase. Ribosomes match the anticodons of the charged tRNA molecules with successive codons of the mRNA. After a match is found, the ribosome transfers the amino acid from the matching tRNA onto the growing peptide chain via a reaction termed peptide condensation, and the tRNAs, no longer carrying amino acids, are released.

References
PMID 16141072, PMID 15489334, PMID 12060739